Organism: Sedimentitalea nanhaiensis. Proteins placed by automatic annotation (unreviewed entries).

Sub-pathway: IMP from hypoxanthine
Step 1 of 1: hypoxanthine phosphoribosyltransferase (EC 2.4.2.8). Genes: SAMN05216236_102208 (A0A1I6YHB1)
  IMP + diphosphate = hypoxanthine + 5-phospho-alpha-D-ribose 1-diphosphate [RHEA:17973]
  GMP + diphosphate = guanine + 5-phospho-alpha-D-ribose 1-diphosphate [RHEA:25424]

Pathway: IMP biosynthesis via salvage pathway (purine metabolism) in Sedimentitalea nanhaiensis.
